Pathway: DNA replication - Salipaludibacillus sp. LMS25
KEGG pathway slms03030
Organism: Salipaludibacillus sp. LMS25 (Prokaryotes > Bacteria > Bacilli > Salipaludibacillus)
Genes are placed on KEGG's reference pathway by orthology. The organism may not use every step.
Class: Genetic Information Processing > Replication and repair

[Genes]
  MM221_19690: 3'-5' exonuclease [K02342; EC 2.7.7.7]
  dnaE (MM221_03090): DNA polymerase III subunit alpha [K02337; EC 2.7.7.7]
  MM221_00205: PolC-type DNA polymerase III [K03763; EC 2.7.7.7]
  dnaX (MM221_08880): DNA polymerase III subunit gamma/tau [K02343; EC 2.7.7.7]
  holB (MM221_08950): DNA polymerase III subunit delta' [K02341; EC 2.7.7.7]
  holA (MM221_17585): DNA polymerase III subunit delta [K02340; EC 2.7.7.7]
  dnaN (MM221_08670): DNA polymerase III subunit beta [K02338; EC 2.7.7.7]
  dnaB (MM221_08530): replicative DNA helicase [K02314; EC 5.6.2.3]
  dnaG (MM221_17765): DNA primase [K02316; EC 2.7.7.101]
  ssb (MM221_08555): single-stranded DNA-binding protein [K03111]
  MM221_14640: ribonuclease H family protein [K03469; EC 3.1.26.4]
  MM221_20575: reverse transcriptase-like protein [K03469; EC 3.1.26.4]
  MM221_00495: ribonuclease HII [K03470; EC 3.1.26.4]
  rnhC (MM221_02890): ribonuclease HIII [K03471; EC 3.1.26.4]
  polA (MM221_03015): DNA polymerase I [K02335; EC 2.7.7.7]
  ligA (MM221_13895): NAD-dependent DNA ligase LigA [K01972; EC 6.5.1.2]
